# NEURODEVELOPMENTAL DISORDER WITH SEIZURES, SPASTICITY, AND COMPLETE OR PARTIAL AGENESIS OF THE CORPUS CALLOSUM

Organism: Mus musculus
Source: Rat Genome Database disease ontology annotations
Evidence codes: ISO sequence orthology

This disease is an autosomal recessive disorder characterized by axial hypotonia and global developmental delay apparent from the first days or months of life. Affected individuals develop early-onset seizures that tend to be well-controlled. Other features include peripheral spasticity with hyperreflexia, variable dysmorphic features, impaired intellectual development, behavioral abnormalities, and hypoplasia or absence of the corpus callosum on brain imaging.

Genes annotated directly (1):
- Hectd4 (HECT domain E3 ubiquitin protein ligase 4): ISO from OMIM; ISO from ClinVar PMID:25741868

Identifier: DOID:9003289
Synonyms: HECTD4-related condition; NEDSSCC
Parent terms: is a epilepsy; is a Agenesis of Corpus Callosum; is a Neurodevelopmental Disorders
